DIBOA-glucoside biosynthesis

Organism: Manihot esculenta
Source: CassavaCyc enzyme list, placed on PMN pathways by enzyme name (computationally predicted pathway/genome database)

Reaction steps:
1. (1S,2R)-1-C-(indol-3-yl)glycerol 3-phosphate => indole + D-glyceraldehyde 3-phosphate (EC 4.1.2.8; RXN0-2381)
   enzyme: indoleglycerol phosphate aldolase, encoded by Manes.05G084000, Manes.01G202100
2. indole + dioxygen + a reduced [NADPH-hemoprotein reductase] => indolin-2-one + an oxidized [NADPH-hemoprotein reductase] + H2O (EC 1.14.14.153; RXN-6681)
   no enzyme is linked to this step in the database
3. indolin-2-one + dioxygen + a reduced [NADPH-hemoprotein reductase] => 3-hydroxyindolin-2-one + an oxidized [NADPH-hemoprotein reductase] + H2O (EC 1.14.14.157; RXN-6682)
   no enzyme is linked to this step in the database
4. 3-hydroxyindolin-2-one + dioxygen + a reduced [NADPH-hemoprotein reductase] => HBOA + an oxidized [NADPH-hemoprotein reductase] + H2O (EC 1.14.14.109; RXN-6683)
   no enzyme is linked to this step in the database
5. HBOA + dioxygen + a reduced [NADPH-hemoprotein reductase] => DIBOA + an oxidized [NADPH-hemoprotein reductase] + H2O + H+ (EC 1.14.14.110; RXN-6684)
   no enzyme is linked to this step in the database
6. UDP-α-D-glucose + DIBOA => DIBOA-β-D-glucoside + UDP (EC 2.4.1.202; RXN-7021)
   no enzyme is linked to this step in the database

Genes (2): Manes.05G084000, Manes.01G202100

Identifier: PWY-6949
Synonyms: DIBOA biosynthesis; DIBOA-Glc biosynthesis
Pathway class: Phytoalexin Biosynthesis
Linked pathways: DIMBOA-glucoside biosynthesis
Expected taxonomic range: Magnoliopsida
Expected taxonomic range: Magnoliopsida
References: PMID 11556781, 10385992, 12620350, 9235894, 18192444, 19577780, 10804466, 12239364

Summary (from the reference record of this pathway):
General Background Benzoxazinoids were identified in the early 1960s as secondary metabolites of the grasses (including the major agricultural crops maize (Zea mays), wheat (Triticum aestivum), and rye (Secale cereale)) that function as natural pesticides and exhibit allelopathic properties [PMID 10804466]. Benzoxazinoids are synthesized in two subfamilies of the Poaceae and sporadically in single species of the dicots [PMID 19577780]. They play an important role in defense against pests such as insects, pathogenic fungi and bacteria. The most common benzoxazinoids are DIBOA and DIMBOA. Since the aglycone benzoxazinoids are autotoxic, they are stored in glucosylated forms that have reduced chemical reactivity [PMID 10804466]. The glucosides are stored in the vacuoles [PMID 12239364]. This allows the plants to store the toxic compounds in anticipation of pathogen attacks, prompting the suggestion to name these compounds "phytoanticipins". About This Pathway The synthesis of benzoxazinoids starts with the cleavage of indole-3-glycerol phosphate (an intermediate in tryptophan biosynthesis) to form indole. Indole is a volatile compound and can be used, in conjunction with several terpenoids, to form cocktails of volatile products that are used in parasitic defense [PMID 11556781]. However, indole can be directed to the pathway described here, where is it converted into benzoxazinoids by a series of cytochrome P450-dependent monooxygenases. In successive reactions catalyzed by Bx2, Bx3, Bx4 and Bx5 four oxygen atoms are introduced into the indole moiety, producing DIBOA, whichis glucosylated by the enzymes Bx8 and Bx9, forming DIBOA-β-D-glucoside. DIBOA is the main benzoxazinoid in barley. Some plants, like maize, continue by modifying DIBOA-β-D-glucoside into DIMBOA-β-D-glucoside. This is described in pathway DIMBOA-glucoside biosynthesis.
